LPS core biosynthesis in Methylocystis bryophila

Class: Bacterial outer membrane biogenesis. Proteins placed by automatic annotation (unreviewed entries).

Member: D-glycero-beta-D-manno-heptose 1-phosphate adenylyltransferase (EC 2.7.7.70); D-glycero-beta-D-manno-heptose-7-phosphate kinase (EC 2.7.1.167). Genes: hldE (B1812_11925, A0A1W6MVR1)
  D-glycero-beta-D-manno-heptose 1-phosphate + ATP + H(+) = ADP-D-glycero-beta-D-manno-heptose + diphosphate [RHEA:27465]
  D-glycero-beta-D-manno-heptose 7-phosphate + ATP = D-glycero-beta-D-manno-heptose 1,7-bisphosphate + ADP + H(+) [RHEA:27473]
Member: lipid IVA 3-deoxy-D-manno-octulosonic acid transferase (EC 2.4.99.12). Genes: B1812_13370 (A0A1W6MWE1)
  lipid IVA (E. coli) + CMP-3-deoxy-beta-D-manno-octulosonate = alpha-Kdo-(2->6)-lipid IVA (E. coli) + CMP + H(+) [RHEA:28066]
